Organism: Lactuca sativa
Source: MapMan bin assignment (PLAZA 5.0)

Genes assigned to this bin (1):
- Lsat_1_v5_gn_4_63300

MapMan bin: Redox homeostasis > ascorbate-based redox regulation > ascorbate metabolism > L-galactose biosynthesis pathway > L-galactose-1-phosphate phosphatase (VTC4)
Identifier: 10.5.6.1.6
Parent bin: Redox homeostasis > ascorbate-based redox regulation > ascorbate metabolism > L-galactose biosynthesis pathway
